Pyridoxal 5'-phosphate biosynthesis in Schaalia cardiffensis F0333

Class: Cofactor biosynthesis. Proteins placed by automatic annotation (unreviewed entries).

Member: pyridoxal 5'-phosphate synthase (glutamine hydrolyzing) (EC 4.3.3.6). Genes: pdxS (HMPREF9004_1499, N6WBJ1)
  aldehydo-D-ribose 5-phosphate + D-glyceraldehyde 3-phosphate + L-glutamine = pyridoxal 5'-phosphate + L-glutamate + phosphate + 3 H2O + H(+) [RHEA:31507]
Member: pyridoxal 5'-phosphate synthase (glutamine hydrolyzing) (EC 4.3.3.6); glutaminase (EC 3.5.1.2). Genes: pdxT (HMPREF9004_1498, N6X8W4)
  aldehydo-D-ribose 5-phosphate + D-glyceraldehyde 3-phosphate + L-glutamine = pyridoxal 5'-phosphate + L-glutamate + phosphate + 3 H2O + H(+) [RHEA:31507]
  L-glutamine + H2O = L-glutamate + NH4(+) [RHEA:15889]
